Organism: Pelusios castaneus. Proteins placed by automatic annotation (unreviewed entries).

Sub-pathway: L-cysteine from L-homocysteine and L-serine
Step 1 of 2: cystathionine beta-synthase (EC 4.2.1.22). Genes: ENSPCEG00000013491.1 (A0A8C8S955), ENSPCEG00000013575.1 (A0A8C8SFA1)
  L-homocysteine + L-serine = L,L-cystathionine + H2O [RHEA:10112]
Step 2 of 2: cystathionine gamma-lyase (EC 4.4.1.1); homocysteine desulfhydrase (EC 4.4.1.2). Genes: ENSPCEG00000000177.1 (A0A8C8R4Z1)
  L,L-cystathionine + H2O = 2-oxobutanoate + L-cysteine + NH4(+) [RHEA:14005]
  L-cysteine + H2O = hydrogen sulfide + pyruvate + NH4(+) + H(+) [RHEA:24931]
  L-homocysteine + H2O = 2-oxobutanoate + hydrogen sulfide + NH4(+) + H(+) [RHEA:14501]
  L-homoserine = 2-oxobutanoate + NH4(+) [RHEA:24923]
  L-selenocystathionine + H2O = L-selenocysteine + 2-oxobutanoate + NH4(+) [RHEA:31151]

Pathway: L-cysteine biosynthesis (amino-acid biosynthesis) in Pelusios castaneus.
